# Lipoic acid metabolism - Xylophilus sp. GOD-11R
KEGG pathway xyg00785
Organism: Xylophilus sp. GOD-11R (Prokaryotes > Bacteria > Betaproteobacteria > Xylophilus)
The steps and any description are KEGG's general ones. This genome's genes are matched to them by orthology.
Class: Metabolism > Metabolism of cofactors and vitamins

## Pyruvate oxidation, pyruvate => acetyl-CoA (module M00307, complete in this genome)
Step 1: Pyruvate + Thiamin diphosphate => 2-(alpha-Hydroxyethyl)thiamine diphosphate. Pyruvate + Thiamin diphosphate <=> 2-(alpha-Hydroxyethyl)thiamine diphosphate + CO2 (R00014, EC 1.2.4.1). Catalysed by pyruvate dehydrogenase E1 component: aceE (R9X41_07465).
Step 2: 2-(alpha-Hydroxyethyl)thiamine diphosphate + Enzyme N6-(lipoyl)lysine <=> [Dihydrolipoyllysine-residue acetyltransferase] S-acetyldihydrolipoyllysine + Thiamin diphosphate (R03270, EC 1.2.4.1). Catalysed by pyruvate dehydrogenase E1 component: aceE.
Step 3: [Dihydrolipoyllysine-residue acetyltransferase] S-acetyldihydrolipoyllysine => Acetyl-CoA + Enzyme N6-(dihydrolipoyl)lysine. Acetyl-CoA + Enzyme N6-(dihydrolipoyl)lysine <=> CoA + [Dihydrolipoyllysine-residue acetyltransferase] S-acetyldihydrolipoyllysine (R02569, EC 2.3.1.12). Catalysed by pyruvate dehydrogenase E2 component (dihydrolipoyllysine-residue acetyltransferase): aceF (R9X41_07470).
Alternative to steps 1-3: Pyruvate => Acetyl-CoA. Pyruvate + CoA + NAD+ <=> Acetyl-CoA + CO2 + NADH + H+ (R00209, EC 1.2.1.104). Catalysed by pyruvate dehydrogenase E1 component: aceE; dihydrolipoyl dehydrogenase: lpdA (R9X41_07480), lpdA (R9X41_13095); pyruvate dehydrogenase E2 component (dihydrolipoyllysine-residue acetyltransferase): aceF.
Step 4: Enzyme N6-(dihydrolipoyl)lysine <=> Enzyme N6-(lipoyl)lysine. Enzyme N6-(dihydrolipoyl)lysine + NAD+ <=> Enzyme N6-(lipoyl)lysine + NADH + H+ (R07618, EC 1.8.1.4). Catalysed by dihydrolipoyl dehydrogenase: lpdA.

## Lipoic acid biosynthesis, plants and bacteria, octanoyl-ACP => dihydrolipoyl-E2/H (module M00881, complete in this genome)
Step 1: Octanoyl-[acp] => [Lipoyl-carrier protein E2]-N6-octanoyl-L-lysine. Octanoyl-[acp] + Lipoyl-carrier protein E2 <=> [Lipoyl-carrier protein E2]-N6-octanoyl-L-lysine + Acyl-carrier protein (R12427, EC 2.3.1.181). Catalysed by lipoyl(octanoyl) transferase: lipB (R9X41_21985).
Step 2: [Lipoyl-carrier protein E2]-N6-octanoyl-L-lysine => Enzyme N6-(dihydrolipoyl)lysine. [Lipoyl-carrier protein E2]-N6-octanoyl-L-lysine + [Fe-S] cluster scaffold protein carrying a [4Fe-4S]2+ cluster + 2 S-Adenosyl-L-methionine + 2 Reduced [2Fe-2S] ferredoxin + 8 H+ <=> Enzyme N6-(dihydrolipoyl)lysine + [Fe-S] cluster scaffold protein + 2 Hydrogen sulfide + 4 Fe2+ + 2 L-Methionine + 2 5'-Deoxyadenosine + 2 Oxidized [2Fe-2S] ferredoxin (R12423, EC 2.8.1.8). Catalysed by lipoyl synthase: lipA (R9X41_21990).
Step 3: From the substrate of step 1: Octanoyl-[acp] => [Glycine cleavage system H]-N6-octanoyl-L-lysine. Octanoyl-[acp] + Glycine cleavage system H <=> [Glycine cleavage system H]-N6-octanoyl-L-lysine + Acyl-carrier protein (R12428, EC 2.3.1.181). Catalysed by lipoyl(octanoyl) transferase: lipB.
Step 4: [Glycine cleavage system H]-N6-octanoyl-L-lysine => Dihydrolipoylprotein. [Glycine cleavage system H]-N6-octanoyl-L-lysine + [Fe-S] cluster scaffold protein carrying a [4Fe-4S]2+ cluster + 2 S-Adenosyl-L-methionine + 2 Reduced [2Fe-2S] ferredoxin + 8 H+ <=> Dihydrolipoylprotein + [Fe-S] cluster scaffold protein + 2 Hydrogen sulfide + 4 Fe2+ + 2 L-Methionine + 2 5'-Deoxyadenosine + 2 Oxidized [2Fe-2S] ferredoxin (R12424, EC 2.8.1.8). Catalysed by lipoyl synthase: lipA.

## Further reactions
Dihydrolipoylprotein <=> Lipoylprotein. Dihydrolipoylprotein + NAD+ <=> Lipoylprotein + NADH + H+ (R03815, EC 1.8.1.4). Catalysed by dihydrolipoyl dehydrogenase: lpdA.
2-Oxoglutarate + Thiamin diphosphate => 3-Carboxy-1-hydroxypropyl-ThPP. 2-Oxoglutarate + Thiamin diphosphate <=> 3-Carboxy-1-hydroxypropyl-ThPP + CO2 (R00621, EC 1.2.4.2). Catalysed by 2-oxoglutarate dehydrogenase E1 component: R9X41_13105.
3-Carboxy-1-hydroxypropyl-ThPP + Enzyme N6-(lipoyl)lysine <=> [Dihydrolipoyllysine-residue succinyltransferase] S-succinyldihydrolipoyllysine + Thiamin diphosphate (R03316, EC 1.2.4.2). Catalysed by 2-oxoglutarate dehydrogenase E1 component: R9X41_13105.
[Dihydrolipoyllysine-residue succinyltransferase] S-glutaryldihydrolipoyllysine => Enzyme N6-(dihydrolipoyl)lysine + Glutaryl-CoA. Glutaryl-CoA + Enzyme N6-(dihydrolipoyl)lysine <=> CoA + [Dihydrolipoyllysine-residue succinyltransferase] S-glutaryldihydrolipoyllysine (R02571, EC 2.3.1.61). Catalysed by 2-oxoglutarate dehydrogenase E2 component (dihydrolipoamide succinyltransferase): odhB (R9X41_13100).
[Dihydrolipoyllysine-residue succinyltransferase] S-succinyldihydrolipoyllysine => Succinyl-CoA + Enzyme N6-(dihydrolipoyl)lysine. Succinyl-CoA + Enzyme N6-(dihydrolipoyl)lysine <=> CoA + [Dihydrolipoyllysine-residue succinyltransferase] S-succinyldihydrolipoyllysine (R02570, EC 2.3.1.61). Catalysed by 2-oxoglutarate dehydrogenase E2 component (dihydrolipoamide succinyltransferase): odhB.

## Other genes on the map
gcvH (R9X41_01700): glycine cleavage system protein GcvH [K02437]

## Modules complete in this genome
Pyruvate oxidation, pyruvate => acetyl-CoA (M00307)
Lipoic acid biosynthesis, plants and bacteria, octanoyl-ACP => dihydrolipoyl-E2/H (M00881)
